Organism: Nocardia asteroides NBRC 15531. Proteins placed by automatic annotation (unreviewed entries).

Member: pyridoxal 5'-phosphate synthase (glutamine hydrolyzing) (EC 4.3.3.6). Genes: pdxS (NCAST_24_01430, U5E4V8)
  aldehydo-D-ribose 5-phosphate + D-glyceraldehyde 3-phosphate + L-glutamine = pyridoxal 5'-phosphate + L-glutamate + phosphate + 3 H2O + H(+) [RHEA:31507]
Member: pyridoxal 5'-phosphate synthase (glutamine hydrolyzing) (EC 4.3.3.6); glutaminase (EC 3.5.1.2). Genes: pdxT (NCAST_24_01490, U5EDM8)
  aldehydo-D-ribose 5-phosphate + D-glyceraldehyde 3-phosphate + L-glutamine = pyridoxal 5'-phosphate + L-glutamate + phosphate + 3 H2O + H(+) [RHEA:31507]
  L-glutamine + H2O = L-glutamate + NH4(+) [RHEA:15889]

Pathway: pyridoxal 5'-phosphate biosynthesis (cofactor biosynthesis) in Nocardia asteroides NBRC 15531.
